Organism: Allosphingosinicella flava. Proteins placed by automatic annotation (unreviewed entries).

Member: enoyl-[acyl-carrier-protein] reductase (NADH) (EC 1.3.1.9). Genes: fabI (IC614_10900, A0A7T2LM91)
  a 2,3-saturated acyl-[ACP] + NAD(+) = a (2E)-enoyl-[ACP] + NADH + H(+) [RHEA:10240]
Member: beta-ketoacyl-[acyl-carrier-protein] synthase III (EC 2.3.1.180). Genes: fabH (IC614_08070, A0A7T2GI67)
  malonyl-[ACP] + acetyl-CoA + H(+) = 3-oxobutanoyl-[ACP] + CO2 + CoA [RHEA:12080]
Member: 3-oxoacyl-[acyl-carrier-protein] reductase (EC 1.1.1.100). Genes: fabG (IC614_05005, A0A7T2LN90)
  a (3R)-hydroxyacyl-[ACP] + NADP(+) = a 3-oxoacyl-[ACP] + NADPH + H(+) [RHEA:17397]
Member: beta-ketoacyl-[acyl-carrier-protein] synthase I (EC 2.3.1.41); beta-ketoacyl-[acyl-carrier-protein] synthase II (EC 2.3.1.179). Genes: fabF (IC614_04995, A0A7T2GLA2)
  a fatty acyl-[ACP] + malonyl-[ACP] + H(+) = a 3-oxoacyl-[ACP] + holo-[ACP] + CO2 [RHEA:22836]
  (9Z)-hexadecenoyl-[ACP] + malonyl-[ACP] + H(+) = 3-oxo-(11Z)-octadecenoyl-[ACP] + holo-[ACP] + CO2 [RHEA:55040]
Other members. Genes: acpP (IC614_05000, A0A7T2GL98), accB (IC614_00730, A0A7T2LM56)

Pathway: fatty acid biosynthesis (lipid metabolism) in Allosphingosinicella flava.
